Tetrahydrofolate interconversion in Phaeovibrio sulfidiphilus

Class: One-carbon metabolism. Proteins placed by automatic annotation (unreviewed entries).

Member: glycine hydroxymethyltransferase (EC 2.1.2.1); D-alanine 2-hydroxymethyltransferase (EC 2.1.2.7). Genes: glyA (IHV25_04080, A0A8J6YLX4)
  (6R)-5,10-methylene-5,6,7,8-tetrahydrofolate + glycine + H2O = (6S)-5,6,7,8-tetrahydrofolate + L-serine [RHEA:15481]
  (6R)-5,10-methylene-5,6,7,8-tetrahydrofolate + D-alanine + H2O = 2-methylserine + (6S)-5,6,7,8-tetrahydrofolate [RHEA:10064]
Member: methylenetetrahydrofolate reductase (NADH) (EC 1.5.1.54); methylenetetrahydrofolate reductase [NAD(P)H] (EC 1.5.1.20). Genes: metF (IHV25_05845, A0A8J6YVI1)
  (6S)-5-methyl-5,6,7,8-tetrahydrofolate + NAD(+) = (6R)-5,10-methylene-5,6,7,8-tetrahydrofolate + NADH + H(+) [RHEA:19821]
Member: methenyltetrahydrofolate cyclohydrolase (EC 3.5.4.9); methylenetetrahydrofolate dehydrogenase (NADP(+)) (EC 1.5.1.5). Genes: folD (IHV25_06205, A0A8J6YQ63)
  (6R)-5,10-methenyltetrahydrofolate + H2O = (6R)-10-formyltetrahydrofolate + H(+) [RHEA:23700]
  (6R)-5,10-methylene-5,6,7,8-tetrahydrofolate + NADP(+) = (6R)-5,10-methenyltetrahydrofolate + NADPH [RHEA:22812]
